Cysteine and methionine metabolism - Granulicella sp. WH15
KEGG pathway grw00270
Organism: Granulicella sp. WH15 (Prokaryotes > Bacteria > Acidobacteriota > Granulicella)
Derived from the reference map by orthology, which does not show that the pathway is active here.
Class: Metabolism > Amino acid metabolism

Cysteine and methionine are sulfur-containing amino acids. Cysteine is synthesized from serine through different pathways in different organism groups. In bacteria and plants, cysteine is converted from serine (via acetylserine) by transfer of hydrogen sulfide. In animals, methionine-derived homocysteine is used as sulfur source and its condensation product with serine (cystathionine) is converted to cysteine. Cysteine is metabolized to pyruvate in multiple routes. Methionine is an essential amino acid, which animals cannot synthesize. In bacteria and plants, methionine is synthesized from aspartate. S-Adenosylmethionine (SAM), synthesized from methionine and ATP, is a methyl group donor in many important transfer reactions including DNA methylation for regulation of gene expression. SAM may also be used to regenerate methionine in the methionine salvage pathway.

## Methionine biosynthesis, aspartate => homoserine => methionine (module M00017, complete in this genome)
1) L-Aspartate => 4-Phospho-L-aspartate. ATP + L-Aspartate <=> ADP + 4-Phospho-L-aspartate (R00480, EC 2.7.2.4). Catalysed by aspartate kinase: lysC (FTO74_03360).
2) 4-Phospho-L-aspartate => L-Aspartate 4-semialdehyde. L-Aspartate 4-semialdehyde + Orthophosphate + NADP+ <=> 4-Phospho-L-aspartate + NADPH + H+ (R02291, EC 1.2.1.11). Catalysed by aspartate-semialdehyde dehydrogenase: asd (FTO74_03365), FTO74_10860.
3) L-Aspartate 4-semialdehyde <=> L-Homoserine. L-Homoserine + NAD+ <=> L-Aspartate 4-semialdehyde + NADH + H+ (R01773, EC 1.1.1.3). Catalysed by homoserine dehydrogenase: FTO74_13515. Alternatively: L-Homoserine + NADP+ <=> L-Aspartate 4-semialdehyde + NADPH + H+ (R01775, EC 1.1.1.3). Catalysed by homoserine dehydrogenase: FTO74_13515.
4) L-Homoserine <=> O-Succinyl-L-homoserine. Succinyl-CoA + L-Homoserine <=> CoA + O-Succinyl-L-homoserine (R01777, EC 2.3.1.46). Catalysed by homoserine O-acetyltransferase/O-succinyltransferase: FTO74_01825, FTO74_17225.
5) O-Succinyl-L-homoserine => L-Cystathionine. O-Succinyl-L-homoserine + L-Cysteine <=> L-Cystathionine + Succinate (R03260, EC 2.5.1.48). Catalysed by cystathionine gamma-synthase: FTO74_13130.
6) From the product of step 3: L-Homoserine => O-Phospho-L-homoserine. ATP + L-Homoserine <=> ADP + O-Phospho-L-homoserine (R01771, EC 2.7.1.39). Catalysed by homoserine kinase: thrB (FTO74_11965).
7) O-Phospho-L-homoserine => L-Cystathionine. Reaction R13363. No gene is listed for this step.
8) L-Cystathionine => L-Homocysteine. L-Cystathionine + H2O <=> L-Homocysteine + Ammonia + Pyruvate (R01286, EC 4.4.1.13). Catalysed by cysteine-S-conjugate beta-lyase: FTO74_03895.
9) L-Homocysteine => L-Methionine. 5-Methyltetrahydrofolate + L-Homocysteine <=> Tetrahydrofolate + L-Methionine (R00946, EC 2.1.1.13). Catalysed by 5-methyltetrahydrofolate--homocysteine methyltransferase: FTO74_04430, metH (FTO74_04435); methionine synthase / methylenetetrahydrofolate reductase (NADH): FTO74_13325. Alternatively: 5-Methyltetrahydropteroyltri-L-glutamate + L-Homocysteine <=> Tetrahydropteroyltri-L-glutamate + L-Methionine (R04405, EC 2.1.1.14). Catalysed by 5-methyltetrahydropteroyltriglutamate--homocysteine methyltransferase: metE (FTO74_03580).

## Methionine degradation (module M00035, partly present)
1) L-Methionine => S-Adenosyl-L-methionine. Orthophosphate + Diphosphate + S-Adenosyl-L-methionine <=> ATP + L-Methionine + H2O (R00177, EC 2.5.1.6). Catalysed by S-adenosylmethionine synthetase: FTO74_12825.
2) S-Adenosyl-L-methionine => S-Adenosyl-L-homocysteine. Reaction R04858. No gene is listed for this step.
3) S-Adenosyl-L-homocysteine => L-Homocysteine. S-Adenosyl-L-homocysteine + H2O <=> Adenosine + L-Homocysteine (R00192, EC 3.13.2.1). Catalysed by adenosylhomocysteinase: FTO74_12900.
4) L-Serine + L-Homocysteine => L-Cystathionine. Reaction R01290. No gene is listed for this step.

## Further reactions
  S-Adenosylmethioninamine => 5'-Methylthioadenosine. S-Adenosylmethioninamine + Putrescine <=> 5'-Methylthioadenosine + Spermidine (R01920, EC 2.5.1.16). Catalysed by spermidine synthase: FTO74_03900, FTO74_18545.
  5'-Methylthioadenosine => S-Methyl-5-thio-D-ribose 1-phosphate. 5'-Methylthioadenosine + Orthophosphate <=> Adenine + S-Methyl-5-thio-D-ribose 1-phosphate (R01402, EC 2.4.2.28). Catalysed by 5'-methylthioadenosine phosphorylase: mtnP (FTO74_01455); purine-nucleoside/S-methyl-5'-thioadenosine phosphorylase / adenosine deaminase: pgeF (FTO74_15140).
  S-Methyl-5-thio-D-ribose 1-phosphate <=> S-Methyl-5-thio-D-ribulose 1-phosphate (R04420, EC 5.3.1.23). Catalysed by methylthioribose-1-phosphate isomerase: mtnA (FTO74_10955).
  L-Cystathionine <=> L-Cysteine. L-Cystathionine + H2O <=> L-Cysteine + Ammonia + 2-Oxobutanoate (R01001, EC 4.4.1.1). Catalysed by cystathionine gamma-lyase: FTO74_03890.
  L-Homoserine => O-Acetyl-L-homoserine. Acetyl-CoA + L-Homoserine <=> CoA + O-Acetyl-L-homoserine (R01776, EC 2.3.1.31). Catalysed by homoserine O-acetyltransferase/O-succinyltransferase: FTO74_01825, FTO74_17225.
  O-Acetyl-L-homoserine => L-Homocysteine. O-Acetyl-L-homoserine + Thiosulfate + Thioredoxin + H+ <=> L-Homocysteine + Sulfite + Thioredoxin disulfide + Acetate (R02026). Catalysed by cystathionine gamma-synthase: FTO74_13130.
  O-Acetyl-L-homoserine => L-Cystathionine. O-Acetyl-L-homoserine + L-Cysteine <=> L-Cystathionine + Acetate (R03217, EC 2.5.1.48). Catalysed by cystathionine gamma-synthase: FTO74_13130.
  O-Succinyl-L-homoserine => 2-Oxobutanoate. O-Succinyl-L-homoserine + H2O <=> 2-Oxobutanoate + Succinate + Ammonia (R00999, EC 2.5.1.48). Catalysed by cystathionine gamma-synthase: FTO74_13130.
  2-Oxobutanoate <=> (S)-2-Aminobutanoate. (S)-2-Aminobutanoate + 2-Oxoglutarate <=> 2-Oxobutanoate + L-Glutamate (R10991, EC 2.6.1.42). Catalysed by branched-chain amino acid aminotransferase: FTO74_01695.
  O-Succinyl-L-homoserine => L-Homocysteine. O-Succinyl-L-homoserine + Hydrogen sulfide <=> L-Homocysteine + Succinate (R01288, EC 2.5.1.48). Catalysed by cystathionine gamma-synthase: FTO74_13130.
  L-Cysteine <=> Pyruvate. L-Cysteine + H2O <=> Hydrogen sulfide + Pyruvate + Ammonia (R00782, EC 4.4.1.1, 4.4.1.13). Catalysed by cystathionine gamma-lyase: FTO74_03890; cysteine-S-conjugate beta-lyase: FTO74_03895.
  L-Cystine => Thiocysteine. L-Cystine + H2O <=> Pyruvate + Ammonia + Thiocysteine (R02408, EC 4.4.1.1, 4.4.1.13). Catalysed by cystathionine gamma-lyase: FTO74_03890; cysteine-S-conjugate beta-lyase: FTO74_03895.
  L-Serine => Dehydroalanine. L-Serine <=> Dehydroalanine + H2O (R00590, EC 4.3.1.17). Catalysed by L-serine dehydratase: FTO74_17115.
  O-Phospho-L-serine <=> 3-Phosphonooxypyruvate. O-Phospho-L-serine + 2-Oxoglutarate <=> 3-Phosphonooxypyruvate + L-Glutamate (R04173, EC 2.6.1.52). Catalysed by phosphoserine aminotransferase: FTO74_03775.
  3-Phosphonooxypyruvate <=> 3-Phospho-D-glycerate. 3-Phospho-D-glycerate + NAD+ <=> 3-Phosphonooxypyruvate + NADH + H+ (R01513, EC 1.1.1.95). Catalysed by D-3-phosphoglycerate dehydrogenase / 2-oxoglutarate reductase: FTO74_15680.
  O-Acetyl-L-serine => S-Sulfo-L-cysteine. O-Acetyl-L-serine + Thiosulfate <=> S-Sulfo-L-cysteine + Acetate (R03132, EC 2.5.1.144). Catalysed by S-sulfo-L-cysteine synthase (O-acetyl-L-serine-dependent): FTO74_13485.
  L-Methionine S-oxide => L-Methionine. L-Methionine + Thioredoxin disulfide + H2O <=> L-Methionine S-oxide + Thioredoxin (R02025, EC 1.8.4.14). Catalysed by L-methionine (R)-S-oxide reductase: FTO74_13770.
  (2R)-3-Sulfolactate <=> 3-Sulfopyruvate. (2R)-3-Sulfolactate + NAD+ <=> 3-Sulfopyruvate + NADH + H+ (R07136, EC 1.1.1.37). Catalysed by malate dehydrogenase: mdh (FTO74_12300).

## Modules complete in this genome
  Methionine biosynthesis, aspartate => homoserine => methionine (M00017)
